Organism: Triticum aestivum
Source: MapMan bin assignment (PLAZA 5.0)

Co-repressor (9):
LOC123060960, LOC123069556, LOC123078046, LOC123085314, LOC123092728, LOC123098023, LOC123147107, LOC123157229, LOC123168161

Co-repressor (13):
LOC123057830, LOC123073991, LOC123122621, LOC123130996, LOC123138295, LOC123147900, LOC123149429, LOC123166684, TraesCS2A03G1154200, TraesCS3B03G0215000, TraesCS3D03G1002100, TraesCS7B03G1103800, TraesCS7D03G0789400

Co-repressor (15):
- LOC123067720 (protein NINJA homolog 1)
- LOC123095065 (ninja-family protein MODD-like)
- LOC123091366 (protein NINJA homolog 1)
- LOC123044280 (ninja-family protein 2)
- LOC123092977 (ninja-family protein MODD)
- TraesCS7B03G0752800
- LOC123085081 (ninja-family protein MODD)
- TraesCS4D03G0591500
- LOC123052163 (ninja-family protein 3)
- LOC123188019 (ninja-family protein 1)
- TraesCS4A03G0113600
- LOC123098250 (ninja-family protein MODD)
- LOC123068092 (ninja-family protein MODD-like)
- LOC123183047 (protein NINJA homolog 1)
- TraesCS3D03G1175100

Repressor (22):
LOC123125047, LOC123074355, LOC123065599, LOC123069234, LOC123168157, LOC123065224, LOC123058169, LOC123077749, LOC123060659, TraesCS1B03G0922900, TraesCS1A03G0795400, LOC123176247, TraesCS1D03G0762800, LOC123098562, TraesCS1A03G0795500, LOC123181170, LOC123058508, LOC123107288, LOC123095634, TraesCS1D03G0771300, TraesCS1B03G0915200, LOC123074691

Repressor (7):
LOC123060578, LOC123069144, LOC123077668, LOC123149554, LOC123162302, TraesCS7B03G1173400, TraesCS7D03G1202600

LEUNIG-SEUSS repressor complex (32):
LOC123078535, LOC123170495, LOC123096334, LOC123078536, LOC123069038, LOC123091361, LOC123070086, LOC123148417, LOC123146092, LOC123061441, LOC123146093, LOC123123999, LOC123086617, LOC123156101, LOC123162671, LOC123163027, LOC123070083, LOC123128935, LOC123061443, LOC123139623, LOC123163775, LOC123139622, LOC123154264, LOC123086618, LOC123149570,
LOC123060492, LOC123091362, LOC123164980, LOC123088304, LOC123077562, LOC123096335, LOC123114500

PPD-KIX repressor complex (1):
- LOC123063089 (probable histone acetyltransferase HAC-like 1)

MapMan bin: RNA biosynthesis > transcriptional regulation > transcriptional repression
Identifier: 15.5.51
Parent bin: RNA biosynthesis > transcriptional regulation
Child terms with annotated genes: RNA biosynthesis > transcriptional regulation > transcriptional repression > transcriptional co-repressor (TPL/TPR) (9); RNA biosynthesis > transcriptional regulation > transcriptional repression > transcriptional co-repressor (ECAP) (13); RNA biosynthesis > transcriptional regulation > transcriptional repression > transcriptional co-repressor (AFP/NINJA) (15); RNA biosynthesis > transcriptional regulation > transcriptional repression > transcriptional repressor (TIE/SPL) (22); RNA biosynthesis > transcriptional regulation > transcriptional repression > transcriptional repressor (NF-X1) (7); RNA biosynthesis > transcriptional regulation > transcriptional repression > LEUNIG-SEUSS repressor complex (32); RNA biosynthesis > transcriptional regulation > transcriptional repression > PPD-KIX repressor complex (1)
